L-tryptophan biosynthesis in Streptomyces xiamenensis

Class: Amino-acid biosynthesis. Proteins placed by automatic annotation (unreviewed entries).

Sub-pathway: L-tryptophan from chorismate
Step 1 of 5: anthranilate synthase (EC 4.1.3.27). Genes: trpE (SXIM_09680, A0A0F7FQG0)
  chorismate + L-glutamine = anthranilate + pyruvate + L-glutamate + H(+) [RHEA:21732]
Step 2 of 5: anthranilate phosphoribosyltransferase (EC 2.4.2.18). Genes: trpD (SXIM_10770, A0A0F7CN83), trpD (SXIM_24670, A0A0F7CP11)
  N-(5-phospho-beta-D-ribosyl)anthranilate + diphosphate = 5-phospho-alpha-D-ribose 1-diphosphate + anthranilate [RHEA:11768]
Step 3 of 5: phosphoribosylanthranilate isomerase (EC 5.3.1.24); 1-(5-phosphoribosyl)-5-[(5-phosphoribosylamino)methylideneamino]imidazole-4-carboxamide isomerase (EC 5.3.1.16). Genes: priA (SXIM_09910, A0A0F7FS57)
  N-(5-phospho-beta-D-ribosyl)anthranilate = 1-(2-carboxyphenylamino)-1-deoxy-D-ribulose 5-phosphate [RHEA:21540]
  1-(5-phospho-beta-D-ribosyl)-5-[(5-phospho-beta-D-ribosylamino)methylideneamino]imidazole-4-carboxamide = 5-[(5-phospho-1-deoxy-D-ribulos-1-ylimino)methylamino]-1-(5-phospho-beta-D-ribosyl)imidazole-4-carboxamide [RHEA:15469]
Step 4 of 5: indole-3-glycerol-phosphate synthase (EC 4.1.1.48). Genes: trpC (SXIM_09640, A0A0F7FR00), trpC (SXIM_24680, A0A0F7FTX7)
  1-(2-carboxyphenylamino)-1-deoxy-D-ribulose 5-phosphate + H(+) = (1S,2R)-1-C-(indol-3-yl)glycerol 3-phosphate + CO2 + H2O [RHEA:23476]
Step 5 of 5: tryptophan synthase (EC 4.2.1.20). Genes: trpB (SXIM_09620, A0A0F7CN60), trpA (SXIM_09610, A0A0F7FQF6)
  (1S,2R)-1-C-(indol-3-yl)glycerol 3-phosphate + L-serine = D-glyceraldehyde 3-phosphate + L-tryptophan + H2O [RHEA:10532]
